Organism: Mus musculus
Source: Rat Genome Database disease ontology annotations
Evidence codes: ISO sequence orthology

Genes annotated directly (1):
- Tia1 (cytotoxic granule-associated RNA binding protein 1): ISO from CTD; ISO from OMIM; ISO from ClinVar PMID:16199547

Disease: Welander Distal Myopathy, Swedish Type
Identifier: DOID:9008982
Synonyms: Distal myopathy, Swedish; Distal myopathy, Swedish type; MUSCULAR DYSTROPHY, DISTAL, LATE-ONSET, AUTOSOMAL DOMINANT; WDM; WELANDER DISTAL MYOPATHY
Parent terms: is a distal myopathy
